Molybdopterin biosynthesis in Thermosediminibacter litoriperuensis

Class: Cofactor biosynthesis. Proteins placed by automatic annotation (unreviewed entries).

Member: molybdopterin molybdotransferase (EC 2.10.1.1). Genes: LZ11_01880 (A0A5S5AK95), LZ11_01451 (A0A5S5AQD2), LZ11_01452 (A0A5S5ARC7)
  adenylyl-molybdopterin + molybdate = Mo-molybdopterin + AMP + H(+) [RHEA:35047]
Member: GTP 3',8-cyclase (EC 4.1.99.22). Genes: moaA (LZ11_01450, A0A5S5AQD4)
  GTP + AH2 + S-adenosyl-L-methionine = (8S)-3',8-cyclo-7,8-dihydroguanosine 5'-triphosphate + 5'-deoxyadenosine + L-methionine + A + H(+) [RHEA:49576]
Member: cyclic pyranopterin monophosphate synthase (EC 4.6.1.17). Genes: moaC (LZ11_01449, A0A5S5ASP3)
  (8S)-3',8-cyclo-7,8-dihydroguanosine 5'-triphosphate = cyclic pyranopterin phosphate + diphosphate [RHEA:49580]
Other members. Genes: LZ11_01448 (A0A5S5ARU2)
